Gut microbiome atlas model msp_1360: Aminoacyl-tRNA biosynthesis
Organism: unclassified Coprobacter (metagenomic species pangenome msp_1360)
16 reactions.
The model file names no subsystems; reactions are grouped by the subsystem or pathway that their identifiers have in BiGG, VMH, KEGG or MetaCyc, so a group may be only a fragment of its pathway.

1. L-Tyrosine:tRNA(Tyr) ligase (AMP-forming), EC 6.1.1.1
   ATP + H+ + L-Tyrosine + tRNA(Tyr) => PPi + AMP + L-Tyrosyl-tRNA(Tyr)  (cytosol)

2. L-Alanine:tRNA(Ala) ligase (AMP-forming), EC 6.1.1.7
   ATP + L-Alanine + H+ + tRNA(Ala) => PPi + AMP + L-Alanyl-tRNA  (cytosol)

3. L-Arginine:tRNA(Arg) ligase (AMP-forming), EC 6.1.1.19
   ATP + L-Arginine + H+ + tRNA(Arg) => PPi + AMP + L-Arginyl-tRNA  (cytosol)

4. L-Asparagine:tRNA(Asn) ligase (AMP-forming), EC 6.1.1.22
   ATP + H+ + L-Asparagine + tRNA(Asn) => PPi + AMP + Asn-tRNA(Asn)  (cytosol)

5. L-Cysteine:tRNA(Cys) ligase (AMP-forming), EC 6.1.1.16
   ATP + H+ + L-Cysteine + tRNA(Cys) => PPi + AMP + L-Cysteinyl-tRNA(Cys)  (cytosol)

6. L-Glutamine:tRNA(Gln) ligase (AMP-forming), EC 6.1.1.18
   ATP + L-Glutamine + H+ + tRNA(Gln) => PPi + AMP + Gln-tRNA(Gln)  (cytosol)

7. Glycine:tRNA(Gly) ligase (AMP-forming), EC 6.1.1.14
   ATP + Glycine + H+ + tRNA(Gly) => PPi + AMP + Glycyl-tRNA(Gly)  (cytosol)

8. L-Histidine:tRNA(His) ligase (AMP-forming), EC 6.1.1.21
   ATP + H+ + L-Histidine + tRNA(His) => PPi + AMP + L-Histidyl-tRNA(His)  (cytosol)

9. L-Isoleucine:tRNA(Ile) ligase (AMP-forming), EC 6.1.1.5
   ATP + H+ + L-Isoleucine + tRNA(Ile) => PPi + AMP + L-Isoleucyl-tRNA(Ile)  (cytosol)

10. L-Methionine:tRNAMet ligase (AMP-forming), EC 6.1.1.10
   ATP + L-Methionine + H+ + tRNA(Met) => PPi + AMP + L-Methionyl-tRNA  (cytosol)

11. L-Phenylalanine:tRNA(Ala) ligase (AMP-forming), EC 6.1.1.20
   ATP + L-Phenylalanine + H+ + tRNA(Phe) => PPi + AMP + L-Phenylalanyl-tRNA(Phe)  (cytosol)

12. L-Proline:tRNA(Pro) ligase (AMP-forming), EC 6.1.1.15
   ATP + H+ + L-Proline + tRNA(Pro) => PPi + AMP + L-Prolyl-tRNA(Pro)  (cytosol)

13. L-Serine:tRNA(Ser) ligase (AMP-forming), EC 6.1.1.11
   ATP + L-Serine + tRNA(Ser) => PPi + AMP + L-Seryl-tRNA(Ser)  (cytosol)

14. L-Threonine:tRNA(Thr) ligase (AMP-forming), EC 6.1.1.3
   ATP + L-Threonine + tRNA(Thr) => PPi + AMP + L-Threonyl-tRNA(Thr)  (cytosol)

15. L-Valine:tRNAVal ligase (AMP-forming), EC 6.1.1.9
   ATP + H+ + L-Valine + tRNA(Val) => PPi + AMP + L-Valyl-tRNA(Val)  (cytosol)

16. L-Aspartate:tRNA(Asp) ligase (AMP-forming), EC 6.1.1.12, 6.1.1.23
   ATP + L-Aspartate + H+ + tRNA(Asp) => PPi + AMP + L-Aspartyl-tRNA(Asp)  (cytosol)